# Solute transport > carrier-mediated transport > MPC pyruvate carrier complex > component MPC1

Organism: Zostera marina
Source: MapMan bin assignment (PLAZA 5.0)

Genes assigned to this bin (1):
- Zosma03g22030

Identifier: 24.2.22.1
Parent bin: Solute transport > carrier-mediated transport > MPC pyruvate carrier complex
